Histidine metabolism - Xanthomonas hortorum pv. gardneri
KEGG pathway xga00340
Organism: Xanthomonas hortorum pv. gardneri (Prokaryotes > Bacteria > other Gammaproteobacteria > Xanthomonas)
Derived from the reference map by orthology, which does not show that the pathway is active here.
Class: Metabolism > Amino acid metabolism

Histidine biosynthesis, PRPP => histidine (module M00026, complete in this genome)
Step 1: 5-Phospho-alpha-D-ribose 1-diphosphate <=> 1-(5-Phospho-D-ribosyl)-ATP. 1-(5-Phospho-D-ribosyl)-ATP + Diphosphate <=> ATP + 5-Phospho-alpha-D-ribose 1-diphosphate (R01071, EC 2.4.2.17). Catalysed by ATP phosphoribosyltransferase: BI317_13620.
Step 2: 1-(5-Phospho-D-ribosyl)-ATP => Phosphoribosyl-AMP. 1-(5-Phospho-D-ribosyl)-ATP + H2O <=> Phosphoribosyl-AMP + Diphosphate (R04035, EC 3.6.1.31). Catalysed by phosphoribosyl-AMP cyclohydrolase / phosphoribosyl-ATP pyrophosphohydrolase: BI317_13585.
Step 3: Phosphoribosyl-AMP => 5-(5-Phospho-D-ribosylaminoformimino)-1-(5-phosphoribosyl)-imidazole-4-carboxamide. Phosphoribosyl-AMP + H2O <=> 5-(5-Phospho-D-ribosylaminoformimino)-1-(5-phosphoribosyl)-imidazole-4-carboxamide (R04037, EC 3.5.4.19). Catalysed by phosphoribosyl-AMP cyclohydrolase / phosphoribosyl-ATP pyrophosphohydrolase: BI317_13585.
Step 4: 5-(5-Phospho-D-ribosylaminoformimino)-1-(5-phosphoribosyl)-imidazole-4-carboxamide <=> N-(5'-Phospho-D-1'-ribulosylformimino)-5-amino-1-(5''-phospho-D-ribosyl)-4-imidazolecarboxamide (R04640, EC 5.3.1.16). Catalysed by phosphoribosylformimino-5-aminoimidazole carboxamide ribotide isomerase: BI317_13595.
Step 5: N-(5'-Phospho-D-1'-ribulosylformimino)-5-amino-1-(5''-phospho-D-ribosyl)-4-imidazolecarboxamide => D-erythro-1-(Imidazol-4-yl)glycerol 3-phosphate. N-(5'-Phospho-D-1'-ribulosylformimino)-5-amino-1-(5''-phospho-D-ribosyl)-4-imidazolecarboxamide + L-Glutamine <=> D-erythro-1-(Imidazol-4-yl)glycerol 3-phosphate + 1-(5'-Phosphoribosyl)-5-amino-4-imidazolecarboxamide + L-Glutamate (R04558, EC 4.3.2.10). Catalysed by imidazole glycerol-phosphate synthase subunit HisF: BI317_13590; imidazole glycerol-phosphate synthase subunit HisH: BI317_13600.
Step 6: D-erythro-1-(Imidazol-4-yl)glycerol 3-phosphate => 3-(Imidazol-4-yl)-2-oxopropyl phosphate. D-erythro-1-(Imidazol-4-yl)glycerol 3-phosphate <=> 3-(Imidazol-4-yl)-2-oxopropyl phosphate + H2O (R03457, EC 4.2.1.19). Catalysed by imidazoleglycerol-phosphate dehydratase / histidinol-phosphatase: BI317_13605.
Step 7: 3-(Imidazol-4-yl)-2-oxopropyl phosphate <=> L-Histidinol phosphate. L-Histidinol phosphate + 2-Oxoglutarate <=> 3-(Imidazol-4-yl)-2-oxopropyl phosphate + L-Glutamate (R03243, EC 2.6.1.9). Catalysed by histidinol-phosphate aminotransferase: BI317_19200, BI317_13610, BI317_15115.
Step 8: L-Histidinol phosphate => L-Histidinol. L-Histidinol phosphate + H2O <=> L-Histidinol + Orthophosphate (R03013, EC 3.1.3.15). Catalysed by imidazoleglycerol-phosphate dehydratase / histidinol-phosphatase: BI317_13605.
Step 9: L-Histidinol => L-Histidinal. L-Histidinol + NAD+ <=> L-Histidinal + NADH + H+ (R03012, EC 1.1.1.23). Catalysed by histidinol dehydrogenase: BI317_13615.
Step 10: L-Histidinal => L-Histidine. L-Histidinal + H2O + NAD+ <=> L-Histidine + NADH + H+ (R01163, EC 1.1.1.23). Catalysed by histidinol dehydrogenase: BI317_13615.

Histidine degradation, histidine => N-formiminoglutamate => glutamate (module M00045, complete in this genome)
Step 1: L-Histidine => Urocanate. L-Histidine <=> Urocanate + Ammonia (R01168, EC 4.3.1.3). Catalysed by histidine ammonia-lyase: BI317_17040.
Step 2: Urocanate => 4-Imidazolone-5-propanoate. 4-Imidazolone-5-propanoate <=> Urocanate + H2O (R02914, EC 4.2.1.49). Catalysed by urocanate hydratase: BI317_17050.
Step 3: 4-Imidazolone-5-propanoate => N-Formimino-L-glutamate. 4-Imidazolone-5-propanoate + H2O <=> N-Formimino-L-glutamate (R02288, EC 3.5.2.7). Catalysed by imidazolonepropionase: BI317_17035.
Step 4: N-Formimino-L-glutamate => N-Formyl-L-glutamate. N-Formimino-L-glutamate + H2O <=> N-Formyl-L-glutamate + Ammonia (R02286, EC 3.5.3.13). Catalysed by formimidoylglutamate deiminase: BI317_17030.
Step 5: N-Formyl-L-glutamate => L-Glutamate. N-Formyl-L-glutamate + H2O <=> Formate + L-Glutamate (R00525, EC 3.5.1.68). Catalysed by N-formylglutamate deformylase: BI317_17045.

Further reactions
* L-Histidine => Hercynine. L-Histidine + 3 S-Adenosyl-L-methionine + H+ <=> Hercynine + 3 S-Adenosyl-L-homocysteine (R01169, EC 2.1.1.44). Catalysed by L-histidine Nalpha-methyltransferase: BI317_23860.
* Imidazole-4-acetaldehyde => Imidazole-4-acetate. Imidazole-4-acetaldehyde + NAD+ + H2O <=> Imidazole-4-acetate + NADH + H+ (R04065, EC 1.2.1.3). Catalysed by aldehyde dehydrogenase (NAD+): BI317_05230.
* N-Methylhistamine => Methylimidazole acetaldehyde. N-Methylhistamine + H2O + Oxygen <=> Methylimidazole acetaldehyde + Ammonia + Hydrogen peroxide (R04674, EC 1.4.3.4). Catalysed by monoamine oxidase: BI317_19215.

Modules complete in this genome
* Histidine biosynthesis, PRPP => histidine (M00026)
* Histidine degradation, histidine => N-formiminoglutamate => glutamate (M00045)
